9691 (GEMsforTrophicLevels): Glycine, serine and threonine metabolism
Organism: Panthera pardus
67 reactions and 60 genes.

reaction | equation | compartment | EC | gene rule | PMID
HMR_0457 | ATP + glycerate => 3-phospho-D-glycerate + ADP + H+ | cytosol | 2.7.1.31 | GLYCTK | 16753811, 216417, 2537226, 6252205
HMR_3839 | 3-phospho-D-glycerate + NAD+ <=> 3-phosphonooxypyruvate + H+ + NADH | cytosol | 1.1.1.95 | UBAC2 or PHGDH | 14645240
HMR_3841 | 3-phosphonooxypyruvate + glutamate <=> 3-phosphoserine + AKG | cytosol | 2.6.1.52 | LOC109275359 | 12633500, 6089514
HMR_3843 | 3-phosphoserine + H2O => Pi + serine | cytosol | 3.1.3.3 | PSPH or ENSPPRG00000021813 or VPS29 | 4307821
HMR_3845 | serine + THF <=> 5,10-methylene-THF + glycine + H2O | cytosol | 2.1.2.1 | SHMT1 | 10762066, 6821365, 8505317
HMR_3901 | glycine + SAM => H+ + SAH + sarcosine | cytosol | 2.1.1.20 | GNMT | 9597750
N, N-Dimethylglycine:Electron-Transfer Flavoprotein Oxidoreductase (Demethylating) | formaldehyde + H+ + NADPH + sarcosine <=> dimethylglycine + H2O + NADP+ | cytosol | 1.5.8.4 | DMGDH or PDPR | -
HMR_4582 | arginine + glycine <=> guanidinoacetate + ornithine | cytosol | 2.1.4.1 | GATM | 15465786, 9148748
Formation of Hexanoyl-Glycine | glycine + hexanoyl-CoA => CoA + H+ + Hexanoyl-Glycine | cytosol | 2.3.1.13 | GLYAT | 500826, 8283379, 22133302, 8725270
Formation of Suberyl-Glycine | glycine + Suberyl Coenzyme A => CoA + H+ + Suberyl-Glycine | cytosol | 2.3.1.13 | GLYAT | 2775902, 947635
L-allo-threonine acetaldehyde-lyase (glycine-forming) | L-Allothreonine <=> acetaldehyde + glycine | cytosol | 4.1.2.48, 4.1.2.49 | - | -
HMR_3883 | serine => H+ + NH3 + pyruvate | cytosol | 4.3.1.17, 4.3.1.19 | SRR or SDSL or SDS | 4433562
HMR_4198 | pyruvate + serine => alanine + hydroxypyruvate | cytosol | 2.6.1.51 | AGXT | 10347152, 6469715
HMR_4199 | H2O + N-acetyl-L-alanine <=> acetate + alanine | cytosol | 3.5.1.14 | ACY1 | 9518469
HMR_4937 | alanine + GSH <=> cys-gly + gamma-L-glutamyl-L-alanine | cytosol | 2.3.2.2 | GGT6 or GGT1 or GGT7 or GGT5 | 7892271
HMR_4200 | serine => dehydroalanine + H2O | cytosol | 4.3.1.17, 4.3.1.19 | SRR or SDSL or SDS | 4433562
HMR_3974 | dehydroalanine + H2O => H+ + NH3 + pyruvate | cytosol | 4.3.1.17, 4.3.1.19 | SRR or SDSL or SDS | 15618015, 4156834
HMR_0460 | ATP + glycerate => 3-phospho-D-glycerate + ADP + H+ | mitochondria | 2.7.1.31 | GLYCTK | 16753811, 216417, 2537226, 6252205
HMR_3750 | CoA + H+ + isobutyrylglycine <=> glycine + isobutyryl-CoA | mitochondria | 2.3.1.13 | GLYATL2 or GLYAT | 3707752
HMR_3771 | CoA + H+ + isovalerylglycine <=> glycine + isovaleryl-CoA | mitochondria | 2.3.1.13 | GLYATL2 or GLYAT | 3707752
HMR_3772 | 3-methylcrotonoylglycine + CoA + H+ <=> 3-methylcrotonyl-CoA + glycine | mitochondria | 2.3.1.13 | GLYATL2 or GLYAT | 657530, 11406611
HMR_3770 | 3-methylcrotonyl-CoA + FADH2 <=> FAD + isovaleryl-CoA | mitochondria | 1.3.8.5 | ACADSB | -
HMR_3782 | 2-methylbutyryl-CoA + glycine <=> 2-methylbutyrylglycine + CoA + H+ | mitochondria | 2.3.1.13 | GLYATL2 or GLYAT | 3707752
HMR_3847 | CoA + L-2-amino-3-oxobutanoic acid <=> acetyl-CoA + glycine | mitochondria | 2.3.1.29 | GCAT | -
HMR_3794 | CoA + H+ + N-acetyl-L-alanine <=> acetyl-CoA + alanine | mitochondria | 2.3.1.1 | NAGS | 12594532, 12459178
Acetylation of Glycine | acetyl-CoA + glycine => CoA + H+ + Acetyl-Glycine | mitochondria | - | - | 24816252
Acetylation of Threonine | acetyl-CoA + threonine => CoA + H+ + Acetyl-Threonine | mitochondria | - | - | 24816252
Acetylation of Homoserine | acetyl-CoA + homoserine => CoA + H+ + Acetylhomoserine | mitochondria | - | - | 24816252
HMR_4788 | alanine + glyoxalate => glycine + pyruvate | mitochondria | 2.6.1.44 | AGXT or AGXT2 | -
HMR_3939 | 2-amino-3-oxoadipate + CoA <=> glycine + succinyl-CoA | mitochondria | 2.3.1.37 | ALAS2 or ALAS1 or CPNE7 or ENSPPRG00000004395 or ENSPPRG00000004734 | 7592562
HMR_4742 | glycine + H+ + succinyl-CoA => 5-aminolevulinate + CO2 + CoA | mitochondria | 2.3.1.37 | ALAS2 or ALAS1 or CPNE7 or ENSPPRG00000004395 or ENSPPRG00000004734 | 7592562
HMR_4792 | 5,10-methylene-THF + glycine + H2O <=> serine + THF | mitochondria | 2.1.2.1 | SHMT2 | 10762066, 6821365, 8505317
HMR_8434 | S-aminomethyldihydrolipoamide + THF => 5,10-methylene-THF + dihydrolipoamide + H+ + NH3 | mitochondria | 1.8.1.4, 2.1.2.10 | (ENSPPRG00000014837 or DLD) and (ENSPPRG00000000619 or ENSPPRG00000020343 or ENSPPRG00000020759 or ENSPPRG00000021649) and GLDC and AMT | -
HMR_6409 | H+ + lipoamide + NADH <=> dihydrolipoamide + NAD+ | mitochondria | 1.8.1.4, 2.1.2.10 | (ENSPPRG00000014837 or DLD) and (ENSPPRG00000000619 or ENSPPRG00000020343 or ENSPPRG00000020759 or ENSPPRG00000021649) and GLDC and AMT | 2643922
HMR_8436 | S-aminomethyldihydrolipoylprotein + THF => 5,10-methylene-THF + dihydrolipoylprotein + H+ + NH3 | mitochondria | 1.8.1.4, 2.1.2.10 | (ENSPPRG00000014837 or DLD) and (ENSPPRG00000000619 or ENSPPRG00000020343 or ENSPPRG00000020759 or ENSPPRG00000021649) and GLDC and AMT | -
HMR_8437 | H+ + lipoylprotein + NADH <=> dihydrolipoylprotein + NAD+ | mitochondria | 1.8.1.4, 2.1.2.10 | (ENSPPRG00000014837 or DLD) and (ENSPPRG00000000619 or ENSPPRG00000020343 or ENSPPRG00000020759 or ENSPPRG00000021649) and GLDC and AMT | -
HMR_8433 | glycine + H+ + lipoamide => CO2 + S-aminomethyldihydrolipoamide | mitochondria | 1.8.1.4, 2.1.2.10 | (ENSPPRG00000014837 or DLD) and (ENSPPRG00000000619 or ENSPPRG00000020343 or ENSPPRG00000020759 or ENSPPRG00000021649) and GLDC and AMT | -
HMR_8435 | glycine + H+ + lipoylprotein => CO2 + S-aminomethyldihydrolipoylprotein | mitochondria | 1.4.4.2 | (ENSPPRG00000014837 or DLD) and (ENSPPRG00000000619 or ENSPPRG00000020343 or ENSPPRG00000020759 or ENSPPRG00000021649) and GLDC and AMT | -
Formation of Propionyl-Glycine | glycine + propanoyl-CoA <=> CoA + H+ + Propionyl-Glycine | mitochondria | 2.3.1.13 | GLYAT | -
Formation of Tiglylglycine | glycine + tiglyl-CoA <=> CoA + H+ + Tiglyl Glycine | mitochondria | 2.3.1.13 | GLYAT | -
HMR_3752 | FADH2 + methacrylyl-CoA <=> FAD + isobutyryl-CoA | mitochondria | 1.3.8.5 | ACADSB | -
HMR_3784 | 2-methylbutyryl-CoA + FAD <=> FADH2 + tiglyl-CoA | mitochondria | 1.3.8.5 | ACADSB | -
HMR_3849 | H2O + O2 + sarcosine => formaldehyde + glycine + H2O2 | peroxisome | 1.5.3.1, 1.5.99.1 | SARDH or PIPOX | -
HMR_4789 | glycine + H2O + O2 => glyoxalate + H+ + H2O2 + NH3 | peroxisome | 1.4.3.3 | DAO | -
HMR_4791 | alanine + glyoxalate => glycine + pyruvate | peroxisome | 2.6.1.44 | AGXT | -
HMR_4467 | pyruvate + serine => alanine + hydroxypyruvate | peroxisome | 2.6.1.51 | AGXT | -
HMR_3852 | aminoacetone + H2O + O2 => H+ + H2O2 + methylglyoxal + NH3 | cytosol | 1.4.3.21 | LOC128772467 or ENSPPRG00000012507 | -
HMR_3856 | H+ + methylglyoxal + NADH => D-lactaldehyde + NAD+ | cytosol | 1.1.1.79, 1.1.1.81 | GRHPR | -
HMR_3860 | H+ + L-2-amino-3-oxobutanoic acid => aminoacetone + CO2 | mitochondria | - | - | -
HMR_4584 | ATP + creatine <=> ADP + creatine-phosphate + H+ | cytosol | 2.7.3.2 | CKB or CKM or CKMT2 or LOC109263076 | -
HMR_4696 | choline + NAD+ => betaine_aldehyde + H+ + NADH | cytosol | 1.1.99.1 | CHDH | -
HMR_4697 | betaine_aldehyde + H2O + NAD+ => betaine + 2 H+ + NADH | cytosol | 1.2.1.8 | ALDH7A1 | 10505788, 7646513
HMR_4699 | betaine + homocysteine => dimethylglycine + methionine | cytosol | 2.1.1.5 | LOC109274944 or LOC109274945 | -
HMR_4698 | betaine_aldehyde + H2O + NADP+ => betaine + 2 H+ + NADPH | cytosol | 1.2.1.8 | ALDH7A1 | 10505788, 7646513
HMR_8439 | dimethylglycine + FAD + H2O => FADH2 + formaldehyde + sarcosine | mitochondria | 1.5.8.4 | DMGDH | -
HMR_8441 | choline + FAD => betaine_aldehyde + FADH2 | mitochondria | 1.1.99.1 | CHDH | -
HMR_8440 | betaine_aldehyde + H2O + NAD+ => betaine + 2 H+ + NADH | mitochondria | 1.2.1.8 | ALDH7A1 | -
HMR_9718 | ATP + homoserine => ADP + H+ + O-phospho-L-homoserine | cytosol | 2.7.1.39 | - | -
HMR_9486 | H2O + O-phospho-L-homoserine => Pi + threonine | cytosol | 4.2.3.1 | THNSL1 | -
HMR_4284 | threonine => acetaldehyde + glycine | cytosol | - | - | -
HMR_4348 | threonine => 2-oxobutyrate + H+ + NH3 | cytosol | 4.3.1.19 | SDSL or SDS | -
HMR_8442 | 2-oxobutyrate + CoA + NAD+ => CO2 + NADH + propanoyl-CoA | cytosol | 1.2.7.2 | - | -
L-threonine:NAD+ oxidoreductase | NAD+ + threonine <=> H+ + NADH + L-2-amino-3-oxobutanoic acid | cytosol | 1.1.1.103 | - | -
HMR_5392 | 6 ATP + 6 glutamate + THF => 6 ADP + 6 H+ + 6 Pi + THF-hexaglutamate | cytosol | 6.3.2.17 | FPGS | 16859665, 2645826, 2695555, 7027025, 7142207
HMR_5393 | 6 H2O + THF-hexaglutamate => 6 glutamate + THF | cytosol | 3.4.19.9 | GGH | 12909365, 16859665
HMR_7702 | glyoxalate + H+ + NADPH <=> glycolate + NADP+ | cytosol | 1.1.1.79, 1.1.1.81 | GRHPR | -
HMR_7703 | glycolate + O2 => glyoxalate + H2O2 | cytosol | 1.1.3.15 | HAO1 or HAO2 | -